Protoporphyrin-IX biosynthesis in Colletotrichum tofieldiae

Class: Porphyrin-containing compound metabolism. Proteins placed by automatic annotation (unreviewed entries).

Sub-pathway: 5-aminolevulinate from glycine
Step 1 of 1: 5-aminolevulinate synthase (EC 2.3.1.37). Genes: CT0861_04085 (A0A166MXG0)
  succinyl-CoA + glycine + H(+) = 5-aminolevulinate + CO2 + CoA [RHEA:12921]

Sub-pathway: coproporphyrinogen-III from 5-aminolevulinate
Step 1 of 4: porphobilinogen synthase (EC 4.2.1.24). Genes: CT0861_02384 (A0A166PJ92)
  2 5-aminolevulinate = porphobilinogen + 2 H2O + H(+) [RHEA:24064]
Step 2 of 4: hydroxymethylbilane synthase (EC 2.5.1.61). Genes: CT0861_00645 (A0A161WM54)
  4 porphobilinogen + H2O = hydroxymethylbilane + 4 NH4(+) [RHEA:13185]
Step 4 of 4: uroporphyrinogen decarboxylase (EC 4.1.1.37). Genes: CT0861_09050 (A0A166Y0L1)
  uroporphyrinogen III + 4 H(+) = coproporphyrinogen III + 4 CO2 [RHEA:19865]
  uroporphyrinogen I + 4 H(+) = coproporphyrinogen I + 4 CO2 [RHEA:31239]

Sub-pathway: protoporphyrin-IX from protoporphyrinogen-IX
Step 1 of 1: protoporphyrinogen oxidase (EC 1.3.3.4). Genes: CT0861_06169 (A0A166VNI2)
  protoporphyrinogen IX + 3 O2 = protoporphyrin IX + 3 H2O2 [RHEA:25576]

Not placed at a step:
Other members. Genes: CT0861_07160 (A0A161VD90), CT0861_06717 (A0A166NQN3), CT0861_03052 (A0A166Y5V5)
